IMP biosynthesis via salvage pathway in Gordonia aichiensis NBRC 108223

Class: Purine metabolism. Proteins placed by automatic annotation (unreviewed entries).

Sub-pathway: IMP from hypoxanthine
Step 1 of 1: hypoxanthine phosphoribosyltransferase (EC 2.4.2.8). Genes: hpt (GOACH_01_01700, L7KEC8)
  IMP + diphosphate = hypoxanthine + 5-phospho-alpha-D-ribose 1-diphosphate [RHEA:17973]
  GMP + diphosphate = guanine + 5-phospho-alpha-D-ribose 1-diphosphate [RHEA:25424]
